MapMan bin: Nutrient uptake > nitrogen assimilation > nitrate assimilation > nitrite reductase
Species: Glycine max
Database: MapMan bin assignment (MapMan store resource 533)
Identifier: 25.1.3.2
Parent bin: Nutrient uptake > nitrogen assimilation > nitrate assimilation

Genes assigned to this bin (2):
- LOC100775519 (ferredoxin--nitrite reductase, chloroplastic)
- NIR (nitrate reductase)
